Fatty acid beta-oxidation in Shewanella baltica OS155

Class: Lipid metabolism. Proteins placed by automatic annotation (unreviewed entries).

Member: long-chain-acyl-CoA dehydrogenase (EC 1.3.8.8); medium-chain acyl-CoA dehydrogenase (EC 1.3.8.7). Genes: Sbal_2244 (A3D4S7), Sbal_2306 (A3D4Y8)
  a long-chain 2,3-saturated fatty acyl-CoA + oxidized [electron-transfer flavoprotein] + H(+) = a long-chain (2E)-enoyl-CoA + reduced [electron-transfer flavoprotein] [RHEA:17721]
  a medium-chain 2,3-saturated fatty acyl-CoA + oxidized [electron-transfer flavoprotein] + H(+) = a medium-chain (2E)-enoyl-CoA + reduced [electron-transfer flavoprotein] [RHEA:14477]
